A KEGG organism pathway
Organism: Streptomyces peucetius subsp. caesius (Prokaryotes > Bacteria > Actinomycetota > Streptomyces)
Genes are placed on KEGG's reference pathway by orthology. The organism may not use every step.

Reactions
  Squalene <=> Diploptene (R07322, EC 5.4.99.17). Catalysed by squalene-hopene/tetraprenyl-beta-curcumene cyclase: shc (CGZ69_31900).
  Squalene => Diplopterol. Squalene + H2O <=> Diplopterol (R07323, EC 4.2.1.129). Catalysed by squalene-hopene/tetraprenyl-beta-curcumene cyclase: shc.
  trans,trans-Farnesyl diphosphate => Pentalenene. trans,trans-Farnesyl diphosphate <=> Pentalenene + Diphosphate (R02305, EC 4.2.3.7). Catalysed by pentalenene synthase: CGZ69_00970.
  trans,trans-Farnesyl diphosphate => (1E,4S,5E,7R)-Germacra-1(10),5-dien-11-ol. trans,trans-Farnesyl diphosphate + H2O <=> (1E,4S,5E,7R)-Germacra-1(10),5-dien-11-ol + Diphosphate (R07647, EC 4.2.3.22). Catalysed by germacradienol/geosmin synthase: CGZ69_02405.
  (1E,4S,5E,7R)-Germacra-1(10),5-dien-11-ol => Geosmin. (1E,4S,5E,7R)-Germacra-1(10),5-dien-11-ol + H2O <=> Geosmin + Acetone (R09487, EC 4.1.99.16). Catalysed by germacradienol/geosmin synthase: CGZ69_02405.
  trans,trans-Farnesyl diphosphate => (-)-Germacrene D. trans,trans-Farnesyl diphosphate <=> (-)-Germacrene D + Diphosphate (R07648, EC 4.2.3.75). Catalysed by germacradienol/geosmin synthase: CGZ69_02405.

This pathway is Sesquiterpenoid and triterpenoid biosynthesis - Streptomyces peucetius subsp. caesius.
KEGG pathway speu00909
Class: Metabolism > Metabolism of terpenoids and polyketides
